# RNA processing > mRNA silencing > transacting siRNA pathway > DRB4-DRB7.1 dsRNA-binding regulator complex > component DRB7

Organism: Cardamine hirsuta
Source: MapMan bin assignment (PLAZA 5.0)

Genes assigned to this bin (3):
- CARHR016360
- CARHR192510
- CARHR073870

Identifier: 16.9.1.4.2
Parent bin: RNA processing > mRNA silencing > transacting siRNA pathway > DRB4-DRB7.1 dsRNA-binding regulator complex
